MapMan bin: Chromatin organisation (part 2 of 2)
Species: Triticum aestivum
Database: MapMan bin assignment (PLAZA 5.0)
Identifier: 12
Child terms with annotated genes: Chromatin organisation > chromatin structure (576); Chromatin organisation > histone chaperone activities (69); Chromatin organisation > post-translational histone modification (479); Chromatin organisation > nucleosome remodeling (257); Chromatin organisation > DNA methylation (315); Chromatin organisation > organelle machinery (17)

Chromatin organisation > post-translational histone modification, continued:
LOC123070941, LOC123122733, LOC123043684, LOC123080202, LOC123097453, LOC123104976, LOC123128133, LOC123053416, LOC123165082, LOC123147798, LOC123190547, LOC123051334, LOC123168171, LOC123039062, LOC123146258, LOC123043283, LOC123111420, TraesCS7D03G0757500, LOC123046844, LOC123149772, LOC123051855, LOC123095825, LOC123186917, TraesCS1A03G0669300, LOC123071910,
LOC123086875, LOC123166967, LOC123046591, LOC123043982, LOC123188476, LOC123075202, LOC123060377, LOC123137498, TraesCS4A03G1026500, LOC123182498, LOC123082164, LOC123148039, LOC123166494, LOC123113246, LOC100127083, LOC123093530, LOC123145224, LOC123077721, LOC123078446, LOC123077599, LOC123165199, LOC123080227, LOC123143696, LOC123145162, LOC123190077,
LOC123061940, LOC123182168, LOC123052381, LOC123103332, LOC123183440, LOC123102853, LOC123091217, TraesCS5D03G0060900, LOC123051925, LOC123119357, LOC123069086, LOC123061066, LOC123165724, LOC123104175, LOC123066751, LOC123149312, LOC123113738, LOC123113424, LOC123066908, LOC123184001, LOC123054187, LOC123090933, LOC123164379, LOC123045570, LOC123111077,
LOC123181489, LOC123149002, LOC123068388, LOC123183333, LOC123085844, LOC123187873, LOC123126286, LOC123131680, LOC123132281, LOC123187740, LOC123044426, LOC123122821, LOC123139984, LOC123179759, LOC123136961, LOC123103432, LOC123182821, TraesCS5D03G0994100, LOC123085669, LOC123128148, LOC123079321, LOC123091971, LOC123122023, LOC123098749, LOC123120802,
LOC123145179, LOC123112417, LOC123060691, TraesCS2B03G1082400, LOC123180315, LOC123044807, LOC123143072, LOC123044814, LOC123070719, LOC123071887, LOC123113963, LOC123090814, LOC123127677, LOC123137444, LOC123107401, LOC123120969, TraesCS5A03G0523700, LOC123102904, LOC123148796, LOC123121328, LOC123111528, LOC123055976, LOC123188186, TraesCS5B03G1067600, LOC123154272,
LOC123180251, LOC123160399, LOC123165826, LOC123111212, LOC123120047, LOC123077434, LOC123187080, LOC123110296, LOC123104170, LOC123086763, LOC123069813, LOC123189884, LOC123061183, LOC123051125, LOC123183397, LOC123111763, LOC123053230, LOC123052008, LOC123113263, LOC123102175, LOC123063015, LOC123110916, LOC780625, LOC123188280, LOC123113630,
LOC123182057, TraesCS2B03G1265100, LOC123060473, LOC123091105, LOC123132160, LOC123061276, LOC123050956, LOC123137879, LOC123079325, LOC123136328, LOC123157372, LOC123136681, LOC123098325, LOC123120808, LOC123113050, LOC123098803, LOC123088119, LOC123084790, LOC123177891, LOC123080968, LOC123168179, LOC123133523, LOC123093469, LOC123045390, LOC123069874,
LOC123043259, LOC123077547, LOC123051155, LOC543431, LOC123070023, LOC123054686, LOC123090820, LOC123062996, LOC123070810, LOC123071781, LOC123111587, LOC123061376, LOC123070347, LOC123189635, LOC123055448, LOC123069200, LOC123186874, LOC123113864, LOC123045467, LOC123157691, LOC123046857, LOC123062299, LOC123075251, LOC123052167, LOC123134933,
LOC123123153, LOC123148588, LOC123104945, LOC123041516, LOC123156764, LOC123123229, LOC123144789, TraesCS7D03G0194000, LOC100125735, LOC123138490, LOC123186877, LOC123101901, LOC123128069, TraesCS5D03G0129200, LOC123078482, LOC123071217, LOC123121049, LOC123047630, LOC123051615, LOC123092326, LOC123103346, LOC123120785, LOC123079431, LOC123131883, LOC123180625,
LOC123113308, LOC123111672, LOC123122781, LOC123113217, LOC123157476, LOC123068176, LOC123097675, LOC123070632, LOC123158926, LOC123078274, LOC123093297, LOC123112523, LOC123135857, LOC123107777, LOC123189319, LOC123079044, TraesCS7A03G0760100, LOC123189381, LOC123123144, LOC543173, LOC123145242, LOC123103666, LOC123044477, LOC123156138, LOC123180423,
LOC123059561, LOC123160603, LOC123111890, LOC123111600, LOC123054460, LOC123061295, LOC123123460, LOC123072802, LOC123156061, LOC123121440, LOC123111540, LOC123122570, LOC123062204, LOC123148885, LOC123138344, LOC123128465, LOC123043041, LOC123050596, LOC123103343, LOC123044560, LOC123177656, LOC123121934, LOC123069984, LOC123060520, LOC780628,
LOC123144362, LOC123043053, LOC123119551, LOC123071861, LOC123105362, TraesCS5A03G0421600, LOC123103471, LOC123105132, LOC123045884, TraesCS5B03G0119800, LOC123065133, LOC123138381, LOC123187548, LOC780627, LOC123052289, LOC123136940, LOC123103556, LOC123051553, LOC123098567, LOC123127307, LOC123057774, TraesCS7D03G0729800, LOC123062684, LOC123149931, LOC123102786,
LOC123165398, LOC123186887, LOC123052726, LOC123119005, LOC123062912, LOC123154611, LOC123120510, LOC123183420, LOC123039436, LOC123151191, TraesCS5B03G0474200, LOC123187109, LOC123182491, LOC123164382, LOC123043753, LOC123068906, LOC123044245, LOC123043015, LOC123169305, LOC123078383, LOC123165350, LOC123063661, LOC780688, LOC123143841, LOC123082994,
LOC123104760, LOC123105449, LOC100859945, LOC123133607, LOC123161185, LOC123130185, LOC123113704, TraesCS2A03G0152100, LOC123105016, LOC123071034, LOC123137859, LOC123076932, LOC123112409, LOC123119840, LOC123149880, LOC123044881, LOC123132616, LOC123095964, LOC123189212, LOC123094583, LOC123103404, LOC123135497, LOC123155949, LOC123104259, LOC123148392,
LOC123122938, LOC123095830, LOC123087873, LOC123187478

Chromatin organisation > nucleosome remodeling (257):
LOC100037603, LOC123041342, LOC123043424, LOC123043442, LOC123043678, LOC123043843, LOC123044008, LOC123044062, LOC123044330, LOC123044426, LOC123044458, LOC123044701, LOC123044702, LOC123044747, LOC123044911, LOC123045289, LOC123045528, LOC123045764, LOC123046295, LOC123046860, LOC123047274, LOC123047451, LOC123051296, LOC123051313, LOC123051548,
LOC123051713, LOC123051886, LOC123051939, LOC123052193, LOC123052289, LOC123052318, LOC123052555, LOC123052563, LOC123052565, LOC123052680, LOC123053127, LOC123053373, LOC123053649, LOC123054158, LOC123054699, LOC123055073, LOC123055252, LOC123059208, LOC123059804, LOC123059914, LOC123060086, LOC123060112, LOC123060195, LOC123060201, LOC123060446,
LOC123060492, LOC123061441, LOC123061443, LOC123061706, LOC123062243, LOC123065133, LOC123068155, LOC123068388, LOC123068563, LOC123068594, LOC123068683, LOC123068696, LOC123068984, LOC123069038, LOC123070083, LOC123070086, LOC123070323, LOC123070991, LOC123071000, LOC123072276, LOC123072507, LOC123076932, LOC123077100, LOC123077117, LOC123077196,
LOC123077208, LOC123077517, LOC123077562, LOC123078535, LOC123078536, LOC123078782, LOC123079373, LOC123080507, LOC123080722, LOC123085071, LOC123086007, LOC123086363, LOC123086680, LOC123086967, LOC123087059, LOC123087141, LOC123087537, LOC123087873, LOC123090005, LOC123090820, LOC123090902, LOC123091007, LOC123092095, LOC123092985, LOC123093597,
LOC123093938, LOC123095830, LOC123095930, LOC123096017, LOC123096280, LOC123096624, LOC123097367, LOC123098259, LOC123099150, LOC123102569, LOC123102753, LOC123102839, LOC123103020, LOC123103435, LOC123103791, LOC123104623, LOC123104727, LOC123104760, LOC123105070, LOC123105287, LOC123105593, LOC123106116, LOC123106877, LOC123107140, LOC123110757,
LOC123110924, LOC123110967, LOC123111060, LOC123111191, LOC123111395, LOC123111419, LOC123112017, LOC123112702, LOC123112892, LOC123113016, LOC123113050, LOC123113367, LOC123113555, LOC123113788, LOC123113903, LOC123114500, LOC123117840, LOC123117909, LOC123119656, LOC123119758, LOC123119917, LOC123120070, LOC123120263, LOC123120488, LOC123121044,
LOC123121567, LOC123122404, LOC123122526, LOC123122570, LOC123123086, LOC123123274, LOC123123411, LOC123123999, LOC123125090, LOC123126008, LOC123127189, LOC123127555, LOC123128487, LOC123128770, LOC123128935, LOC123131709, LOC123132247, LOC123132616, LOC123132670, LOC123135553, LOC123136292, LOC123136681, LOC123136761, LOC123136785, LOC123137301,
LOC123138366, LOC123138774, LOC123139622, LOC123142747, LOC123143128, LOC123143795, LOC123144171, LOC123144252, LOC123144275, LOC123144673, LOC123145612, LOC123145755, LOC123146092, LOC123147146, LOC123147682, LOC123149312, LOC123149492, LOC123149744, LOC123149755, LOC123149820, LOC123149857, LOC123151723, LOC123154596, LOC123155940, LOC123157370,
LOC123157484, LOC123159597, LOC123160731, LOC123161638, LOC123163027, LOC123163189, LOC123165122, LOC123165365, LOC123165699, LOC123167550, LOC123167749, LOC123168893, LOC123169202, LOC123170204, LOC123170870, LOC123180358, LOC123180412, LOC123180515, LOC123180964, LOC123181699, LOC123182067, LOC123182821, LOC123183086, LOC123183411, LOC123185438,
LOC123187248, LOC123187267, LOC123187471, LOC123187628, LOC123187767, LOC123187819, LOC123188058, LOC123188089, LOC123188113, LOC123188449, LOC123188450, LOC123188550, LOC123189035, LOC123189281, LOC123190048, LOC123190533, LOC123190550, LOC123190926, LOC123191041, LOC123191085, LOC123191250, LOC123191262, LOC543027, TraesCS2D03G0659800, TraesCS2D03G1338800,
TraesCS3A03G1072300, TraesCS4A03G0808900, TraesCS4B03G0223000, TraesCS5A03G0695500, TraesCS5A03G1060700, TraesCS5A03G1133200, TraesCS5B03G0463500

Chromatin organisation > DNA methylation (315):
LOC100049042, LOC100049043, LOC100049047, LOC123043556, LOC123043834, LOC123043957, LOC123044217, LOC123044333, LOC123044785, LOC123044893, LOC123045006, LOC123045215, LOC123045484, LOC123045494, LOC123045701, LOC123045704, LOC123046014, LOC123046434, LOC123046445, LOC123047599, LOC123048560, LOC123051414, LOC123052096, LOC123052197, LOC123052721,
LOC123052745, LOC123052863, LOC123053048, LOC123053330, LOC123053573, LOC123053576, LOC123053621, LOC123053887, LOC123054275, LOC123054423, LOC123055365, LOC123055408, LOC123056862, LOC123057183, LOC123057797, LOC123058129, LOC123059833, LOC123060898, LOC123061099, LOC123061152, LOC123061427, LOC123061483, LOC123061513, LOC123061712, LOC123061843,
LOC123062109, LOC123062313, LOC123062375, LOC123062998, LOC123064105, LOC123065185, LOC123065807, LOC123066375, LOC123068281, LOC123069401, LOC123069509, LOC123069683, LOC123069915, LOC123070073, LOC123070121, LOC123070157, LOC123070315, LOC123071145, LOC123071173, LOC123071888, LOC123073738, LOC123074876, LOC123075015, LOC123076202, LOC123076835,
LOC123078004, LOC123078167, LOC123078324, LOC123078528, LOC123078565, LOC123079507, LOC123079934, LOC123080209, LOC123080480, LOC123081785, LOC123082410, LOC123084828, LOC123085482, LOC123085496, LOC123085656, LOC123086347, LOC123086489, LOC123087054, LOC123087861, LOC123088654, LOC123090724, LOC123090905, LOC123091502, LOC123091697, LOC123092546,
LOC123092811, LOC123093260, LOC123093675, LOC123094028, LOC123094032, LOC123094066, LOC123094345, LOC123094948, LOC123095029, LOC123095739, LOC123095937, LOC123096464, LOC123096657, LOC123097687, LOC123097851, LOC123098132, LOC123098147, LOC123098528, LOC123100018, LOC123102084, LOC123102807, LOC123103340, LOC123103361, LOC123103423, LOC123103535,
LOC123103996, LOC123104414, LOC123104525, LOC123104890, LOC123105396, LOC123105704, LOC123106184, LOC123106203, LOC123106852, LOC123108057, LOC123110207, LOC123110588, LOC123110995, LOC123111292, LOC123111521, LOC123111559, LOC123111620, LOC123111751, LOC123112231, LOC123112470, LOC123112687, LOC123112805, LOC123113177, LOC123115129, LOC123120774,
LOC123120851, LOC123121026, LOC123121311, LOC123121748, LOC123121980, LOC123121989, LOC123122179, LOC123122289, LOC123122702, LOC123125777, LOC123128626, LOC123128920, LOC123129222, LOC123129225, LOC123129227, LOC123129228, LOC123131626, LOC123132422, LOC123132544, LOC123132621, LOC123135149, LOC123135267, LOC123135269, LOC123135270, LOC123135414,
LOC123136618, LOC123136658, LOC123137626, LOC123138507, LOC123138897, LOC123139131, LOC123139532, LOC123140025, LOC123141492, LOC123142274, LOC123142812, LOC123142991, LOC123144129, LOC123145757, LOC123146076, LOC123146287, LOC123146374, LOC123147003, LOC123147378, LOC123147812, LOC123148350, LOC123148434, LOC123148622, LOC123149507, LOC123149510,
LOC123149525, LOC123149573, LOC123149635, LOC123150147, LOC123150683, LOC123150778, LOC123150860, LOC123151052, LOC123151434, LOC123154336, LOC123155779, LOC123155947, LOC123156432, LOC123156852, LOC123158015, LOC123158586, LOC123158700, LOC123159081, LOC123159298, LOC123159312, LOC123159430, LOC123160191, LOC123160310, LOC123160380, LOC123160588,
LOC123160791, LOC123161309, LOC123161444, LOC123162648, LOC123162688, LOC123163767, LOC123163927, LOC123164335, LOC123164554, LOC123164865, LOC123164895, LOC123164918, LOC123165216, LOC123165616, LOC123166330, LOC123166388, LOC123167975, LOC123169171, LOC123169367, LOC123169533, LOC123169806, LOC123169825, LOC123169988, LOC123170255, LOC123177042,
LOC123177694, LOC123179777, LOC123180027, LOC123180046, LOC123180542, LOC123181121, LOC123181300, LOC123181968, LOC123182192, LOC123182428, LOC123182551, LOC123182730, LOC123183434, LOC123184193, LOC123184217, LOC123184351, LOC123184633, LOC123187409, LOC123187691, LOC123187729, LOC123187954, LOC123188061, LOC123188564, LOC123188751, LOC123188960,
LOC123189232, LOC123189244, LOC123189475, LOC123189777, LOC123190168, LOC123190309, LOC123191181, LOC123191232, LOC123191510, LOC123191659, LOC542968, LOC543460, TraesCS1A03G0652000, TraesCS1A03G0765100, TraesCS1B03G0334000, TraesCS2D03G0268700, TraesCS3A03G1063200, TraesCS3A03G1071900, TraesCS3A03G1072200, TraesCS3B03G0926300, TraesCS3B03G1030700, TraesCS3B03G1245300, TraesCS3B03G1246300, TraesCS3B03G1246600, TraesCS3D03G1001300,
TraesCS4A03G0041600, TraesCS4B03G0741700, TraesCS4D03G0083300, TraesCS4D03G0661100, TraesCS5A03G0818000, TraesCS5A03G0850800, TraesCS5A03G1186400, TraesCS5D03G0376400, TraesCS5D03G0772500, TraesCS6D03G0328800, TraesCS7A03G1247700, TraesCS7B03G0377000, TraesCS7B03G0377800, TraesCS7D03G0966700, TraesCS7D03G1088600

Chromatin organisation > organelle machinery (17):
LOC123119903 LOC123122935 LOC123104874 LOC123122919 LOC123119865 LOC123136051 LOC123110852 LOC123102668 LOC123131983 LOC123113420 LOC123113160 LOC123105128 LOC123110886 LOC123122680 LOC123102732 LOC123113401 LOC123105109
